PlantSEED subsystem: Ubiquinone biosynthesis

Organism: Citrus sinensis. PlantSEED functional roles with their genes and reactions; genes were assigned by protein similarity to curated Arabidopsis enzymes.

Solanesyl diphosphate synthase (EC 2.5.1.85)
  genes: orange1.1g014627m, orange1.1g018156m, orange1.1g014276m
  Isopentenyldiphosphate + pendp => PPi + all-trans-Hexaprenyl diphosphate
  Isopentenyldiphosphate + Geranylgeranyl diphosphate => PPi + pendp
  Isopentenyldiphosphate + Solanesyl diphosphate => PPi + all trans Decaprenyl diphosphate
  Isopentenyldiphosphate + Farnesylfarnesylgeraniol => PPi + Solanesyl diphosphate
  Isopentenyldiphosphate + Farnesyldiphosphate => PPi + Geranylgeranyl diphosphate
  Isopentenyldiphosphate + all-trans-Heptaprenyl diphosphate => PPi + Farnesylfarnesylgeraniol
  Isopentenyldiphosphate + all-trans-Hexaprenyl diphosphate => PPi + all-trans-Heptaprenyl diphosphate
4-hydroxybenzoate polyprenyltransferase (EC 2.5.1.39)
  genes: orange1.1g019626m
  4-Hydroxybenzoate + Solanesyl diphosphate => PPi + Nonaprenyl-4-hydroxybenzoate
Ubiquinone biosynthesis monooxygenase COQ6 (EC 1.14.13.-), required for C5-hydroxylation step
  genes: orange1.1g010200m
  NADPH + O2 + H+ + Nonaprenyl-4-hydroxybenzoate => H2O + NADP + 3,4-dihydroxy-5-all-trans-nonaprenylbenzoate
3,4-dihydroxy-5-polyprenylbenzoate methyltransferase (EC 2.1.1.114)
  genes: orange1.1g019123m
  S-Adenosyl-L-methionine + 3,4-dihydroxy-5-all-trans-nonaprenylbenzoate <=> S-Adenosyl-homocysteine + H+ + 3-(3,7,11,15,19,23-nonamethyltetracosa-2,6,10,14,18,22-hexaenyl) -4-hydroxy-5-methoxy-benzoic acid
Ubiquinone/menaquinone biosynthesis methyltransferase UbiE (EC 2.1.1.-)
  genes: orange1.1g036563m
  S-Adenosyl-L-methionine + 2-methoxy-6-all trans-nonaprenyl-2-methoxy-1,4-benzoquinol <=> S-Adenosyl-homocysteine + H+ + 2-nonaprenyl-3-methyl-6-methoxy-1,4-benzoquinol
3-demethylubiquinol 3-O-methyltransferase (EC 2.1.1.64)
  genes: orange1.1g019123m
  S-Adenosyl-L-methionine + 3-demethylubiquinol-9 <=> S-Adenosyl-homocysteine + H+ + ubiquinol(9)

Class: Cofactors

MetaCyc pathways covered: ubiquinol-9 biosynthesis (eukaryotic)